Organism: Canis lupus familiaris
Source: Rat Genome Database Pathway Ontology annotations
Evidence codes: ISO sequence orthology

Genes annotated directly (2):
- ABCC8 (ATP binding cassette subfamily C member 8): ISO PMID:17259403
- KCNJ11 (potassium inwardly rectifying channel subfamily J member 11): ISO PMID:15565284; ISO PMID:17259403

Pathway: altered insulin secretion pathway
An insulin secretion pathway that deviates from what its normal course should be. Altered insulin secretion has been associated with type 2 diabetes mellitus. Multiple defects are thought to underle malfunctions of insulin secretion; the exact molecular mechanisms are only partially understood.
Identifier: PW:0000677
Parent terms: is a altered glucose homeostasis pathway; is a insulin secretion pathway
